Organism: Erysiphe neolycopersici. Proteins placed by automatic annotation (unreviewed entries).

Other members. Genes: OnM2_047072 (A0A420HTV6)

Pathway: pyridoxal 5'-phosphate salvage (cofactor metabolism) in Erysiphe neolycopersici.
